Glycine and Serine Metabolism in Borrelia coriaceae Co53
Subsystem of EMBL GEMs Borrelia coriaceae Co53, a genome-scale metabolic model of Borrelia coriaceae Co53. It holds 3 reactions and 1 gene.
The model file names no subsystems; reactions are grouped by the subsystem or pathway that their identifiers have in BiGG, VMH, KEGG or MetaCyc, so a group may be only a fragment of its pathway.

- L-Alanine + Glyoxylate ⇌ Glycine + Pyruvate in the cytosol. Alanine glyoxylate aminotransferase  irreversible (EC 2.6.1.44), no gene assigned.
- L-Serine + 5,6,7,8-Tetrahydrofolate ⇌ Glycine + H2O + 5,10-Methylenetetrahydrofolate in the cytosol. Glycine hydroxymethyltransferase, reversible (EC 2.1.2.1), encoded by WP_025408205.1.
- NAD+ + L-Threonine → L-2-Amino-3-oxobutanoate + H+ + NADH in the cytosol. L-threonine dehydrogenase (EC 1.1.1.103), no gene assigned.